Pyridoxal phosphate biosynthesis in Candidatus Nitrosocosmicus oleophilus MY3

Genome GCF_000802205.1 (Nitrososphaerota); 3 of 8 orthologous groups present.

- PdxB, 4-phosphoerythronate dehydrogenase (COG1052; EC 1.1.1.290): NMY3_RS00430 (WP_196816994.1, 351 aa), NMY3_RS09610 (WP_231099986.1, 330 aa)
  4-phospho-D-erythronate + NAD(+) = (R)-3-hydroxy-2-oxo-4-phosphooxybutanoate + NADH + H(+)
- SNZ1, Pyridoxal 5'-phosphate synthase subunit PdxS (COG0214; EC 4.3.3.6): NMY3_RS14520 (WP_196816531.1, 323 aa)
  aldehydo-D-ribose 5-phosphate + D-glyceraldehyde 3-phosphate + L-glutamine = pyridoxal 5'-phosphate + L-glutamate + phosphate + 3 H2O + H(+)
- SNZ2, Pyridoxal 5'-phosphate synthase subunit PdxT (glutamine amidotransferase) (COG0311; EC 4.3.3.6): NMY3_RS14525 (WP_196816532.1, 213 aa)
  aldehydo-D-ribose 5-phosphate + D-glyceraldehyde 3-phosphate + L-glutamine = pyridoxal 5'-phosphate + L-glutamate + phosphate + 3 H2O + H(+)
Not found in this genome: dxs (COG1154), pdxA (COG1995), pdxJ (COG0854), pdxK (COG2240), pdxH (COG0259)
